Organism: Chara braunii
Source: MapMan bin assignment (PLAZA 5.0)

Genes assigned to this bin (2):
- CBR_g4138
- CBR_g36354

MapMan bin: Nutrient uptake > metal homeostasis > copper > regulation > copper homeostasis co-regulator (KIN17)
Identifier: 25.4.3.1.2
Parent bin: Nutrient uptake > metal homeostasis > copper > regulation
